# LOC103336675 targets

Organism: Prunus mume
Source: PlantRegMap
Method: promoter scan with the factor's binding motif, no further support

Genes with the motif in their promoter (954):
LOC103333664, LOC103340652, LOC107880250, LOC103340692, LOC103341801, LOC103322188, LOC103342086, LOC103334148, LOC103332831, LOC103324498, LOC103329440, LOC103336531, LOC103330467, LOC107881947, LOC103335343, LOC103331062, LOC103320747, LOC103326053, LOC103334350, LOC103332443, LOC103326905, LOC103328803, LOC103337655, LOC103330075, LOC103333921,
LOC103324941, LOC103339057, LOC103320835, LOC103319954, LOC103336003, LOC103321416, LOC103328981, LOC103341803, LOC103322884, LOC103330830, LOC103327807, LOC103342569, LOC103325899, LOC103319282, LOC103339793, LOC103339791, LOC103335134, LOC107880880, LOC103328819, LOC103339483, LOC103334259, LOC103344712, LOC103324820, LOC103332041, LOC103326501,
LOC107880548, LOC103321931, LOC103324812, LOC103325768, LOC103336489, LOC103329442, LOC103339097, LOC103327085, LOC103320036, LOC103341169, LOC103322402, LOC103333070, LOC103341309, LOC103322800, LOC103331149, LOC103322355, LOC103338752, LOC107880238, LOC103334493, LOC103341559, LOC107881461, LOC103322187, LOC103340194, LOC103326156, LOC103327329,
LOC103338962, LOC107881817, LOC107880154, LOC103333805, LOC103339903, LOC103328892, LOC103328737, LOC103342582, LOC103333655, LOC103334655, LOC103340757, LOC103333487, LOC103337845, LOC103332298, LOC103323891, LOC103340824, LOC103326394, LOC103342071, LOC103329247, LOC103335572, LOC107880910, LOC103320667, LOC103324100, LOC103324143, LOC103336548,
LOC103323747, LOC107880924, LOC107881411, LOC103322963, LOC103320819, LOC103338732, LOC103344091, LOC103332457, LOC103330743, LOC103335465, LOC103330473, LOC103329511, LOC103332382, LOC103324275, LOC103326827, LOC107880264, LOC103335357, LOC103335917, LOC103330292, LOC103336582, LOC103329984, LOC103327251, LOC103324264, LOC107881975, LOC103329305,
LOC103340271, LOC103321137, LOC103330892, LOC103343852, LOC103339042, LOC103322699, LOC103320892, LOC103322245, LOC103330877, LOC103341151, LOC103338576, LOC103318938, LOC103326789, LOC103341899, LOC103322789, LOC103333441, LOC107881925, LOC107880546, LOC103344569, LOC103329163, LOC103324174, LOC103319405, LOC103333196, LOC103339064, LOC103322767,
LOC103340808, LOC103322521, LOC103339179, LOC103319172, LOC103334786, LOC103343452, LOC103343691, LOC103340999, LOC107882072, LOC103320622, LOC103341970, LOC103344519, LOC103328714, LOC103339234, LOC103343947, LOC103324702, LOC103320470, LOC103331216, LOC103338512, LOC103321125, LOC103341924, LOC103338792, LOC103321915, LOC103323564, LOC103323686,
LOC103327433, LOC103337601, LOC107881169, LOC103325640, LOC103340638, LOC103330857, LOC103321670, LOC103325359, LOC103321494, LOC107880486, LOC103338507, LOC103320126, LOC103343316, LOC103324694, LOC103338203, LOC103331642, LOC103338818, LOC103330488, LOC103335907, LOC103336401, LOC103341130, LOC107881919, LOC103326582, LOC103320093, LOC103335777,
LOC103331230, LOC103329156, LOC103344212, LOC103332076, LOC103333017, LOC103324016, LOC103341629, LOC103334739, LOC103343501, LOC103342801, LOC103327312, LOC103334687, LOC103343314, LOC103336847, LOC103324729, LOC103335933, LOC103336237, LOC103333973, LOC103337318, LOC103323609, LOC103330657, LOC103323944, LOC103337471, LOC103320399, LOC103324984,
LOC103326462, LOC103324366, LOC103320030, LOC103343972, LOC103322202, LOC103319866, LOC103333734, LOC103318856, LOC103343457, LOC103343405, LOC103321867, LOC107881590, LOC103321401, LOC103338765, TRNAS-AGA, LOC107881332, LOC103322057, LOC103321333, LOC103338157, LOC103325213, LOC103322315, LOC103343272, LOC103330860, LOC103330624, LOC107880276,
LOC103329184, LOC103318541, LOC103333446, LOC103341998, LOC103332077, LOC103334005, LOC103341879, LOC103321848, LOC107881144, LOC103318538, LOC103338821, LOC103326727, LOC107881558, LOC103343547, LOC103329441, LOC103333416, LOC103322598, LOC103339788, LOC103342075, LOC103333505, LOC103320264, LOC103335597, LOC103319606, LOC103323252, LOC103340509,
LOC103329479, LOC103324527, LOC103337868, LOC103332388, LOC103319408, LOC103325516, LOC107880525, LOC103329850, LOC103343985, LOC103333578, LOC103324596, LOC103318864, LOC103337641, LOC103326788, LOC103324024, LOC103338213, LOC103318940, LOC103338884, LOC103326520, LOC103344404, LOC103321851, LOC103343357, LOC103339797, LOC103337765, LOC103326550,
LOC103324666, LOC103338738, LOC103335460, LOC103324614, LOC103333894, LOC103330933, LOC103323939, LOC103328804, LOC103330286, LOC107881668, LOC103340158, LOC103333186, LOC103335453, LOC103329835, LOC103324072, LOC103326622, LOC103336117, LOC103335934, LOC103327774, LOC107881465, LOC103320448, LOC103340640, LOC103339319, LOC103335367, LOC103341404,
LOC103321028, LOC103338274, LOC103338913, LOC103328381, LOC103339849, LOC103325479, LOC103336687, LOC103341131, LOC103335491, LOC103339760, LOC103321099, LOC107880949, LOC103329331, LOC103334631, LOC103334342, LOC103334692, LOC103321949, LOC103342409, LOC103336362, LOC103327532, LOC107881002, LOC103344093, LOC103322067, LOC103332296, LOC103331690,
LOC103319722, LOC103323541, LOC103325691, LOC103340080, LOC103328882, LOC103324805, LOC103331604, LOC103339085, LOC103324185, LOC103328888, LOC103336024, LOC103340621, LOC103318863, LOC103332024, LOC103341373, LOC103325750, LOC103339095, LOC103342227, LOC103336977, LOC103341202, TRNAN-GUU, LOC103325132, LOC103328560, LOC103343493, LOC107882112,
LOC103332333, LOC103328489, LOC103344206, LOC103338486, LOC103333256, LOC103337582, LOC103339700, LOC103341806, LOC103342316, LOC103320705, LOC103335485, LOC103323176, LOC103326322, LOC107880440, LOC103333783, LOC103332668, LOC103321444, LOC103327381, LOC103335468, LOC103321183, LOC103333928, LOC103333618, LOC107881587, LOC103338412, LOC103329779,
LOC103320293, LOC103334948, LOC103325449, LOC103338905, LOC103344559, LOC103334198, LOC103327516, LOC103319321, LOC103323612, LOC103338908, LOC103328302, LOC103321726, LOC103341883, LOC103325871, LOC103319648, LOC103342356, LOC103331016, LOC103338870, LOC103318722, LOC103340809, LOC103341165, LOC107882105, LOC103326674, LOC103339898, LOC103338975,
LOC103327536, LOC103332357, LOC103327775, LOC103327044, LOC103324038, LOC103321124, LOC103331997, LOC103324989, LOC103320773, LOC103323384, LOC107882084, LOC103322685, LOC103327583, LOC103318901, LOC103319726, LOC103323683, LOC103336858, LOC103324058, LOC107881681, LOC103342373, LOC103332928, LOC103334453, LOC103330497, LOC103344672, LOC103339320,
LOC103322734, LOC103335279, LOC103321262, LOC103335099, LOC103343528, LOC103319016, LOC103333391, LOC103329960, LOC103340488, LOC103321824, LOC103339602, LOC103333058, LOC103334752, LOC103333039, LOC103333870, LOC103331967, LOC103340430, LOC107881363, LOC103339707, LOC103326395, LOC103327083, LOC103333081, LOC103336354, LOC103324844, LOC103344572,
LOC103334245, LOC103319551, LOC103330198, LOC103332023, LOC103335950, LOC103328284, LOC103332660, LOC103327623, LOC103337111, LOC103330046, LOC103343680, LOC103327376, LOC103337844, LOC103322496, LOC103336313, LOC103328413, LOC103336162, LOC103330628, LOC103335454, LOC103319501, LOC103332975, LOC103336881, LOC103343796, LOC103338410, LOC103334357,
LOC103318735, LOC107880898, LOC103343360, LOC103340870, LOC103324551, LOC103338941, LOC103325227, LOC103338858, LOC103320163, LOC103343645, LOC103339469, LOC103340298, LOC107881869, LOC103342013, LOC103336365, LOC103343014, LOC103339331, TRNAG-UCC, LOC103326571, LOC103336973, LOC107880533, LOC103333204, LOC103329412, LOC103332068, LOC103323433,
TRNAP-UGG, LOC103324030, LOC103329827, LOC103332391, LOC103326381, LOC103334494, LOC103321385, LOC103334165, LOC103325260, LOC103341107, LOC103343013, LOC103319241, LOC103338943, LOC103338772, LOC107881704, LOC107881149, LOC103320634, LOC103322165, LOC103336596, LOC103325381, LOC103334847, LOC103320488, LOC103338221, LOC103320774, LOC103321708,
LOC107880266, LOC103344550, LOC103338114, LOC103334733, LOC103332732, LOC103330393, LOC103334753, LOC103332667, LOC103344571, LOC103319713, LOC103339300, LOC103320371, LOC103325984, LOC103320322, LOC103342405, LOC103343677, LOC103321624, LOC103339129, LOC103329556, LOC103331430, LOC103341363, LOC103323178, LOC103342880, LOC103341281, LOC107881245,
LOC103321617, LOC107882061, LOC103320545, LOC107880338, LOC103341436, LOC103326399, LOC103336806, LOC103337892, LOC103328875, LOC103339696, LOC103343284, LOC103341760, LOC103328822, LOC107881755, LOC103319094, LOC103319841, LOC103328267, LOC103329824, LOC103340465, LOC103334719, LOC103338587, TRNAQ-CUG, LOC103319744, LOC103325413, LOC103321745,
LOC103335627, LOC103327931, LOC103339711, LOC103332297, LOC103342706, LOC103342474, LOC103341414, LOC103339421, LOC103332921, LOC103326829, LOC103326492, LOC103322152, LOC103329943, LOC103336600, LOC103334477, LOC103337406, LOC103330601, LOC103319462, LOC103339900, LOC103327721, LOC103318848, LOC103319762, LOC103337598, TRNAE-UUC, LOC103341010,
LOC103326420, LOC103329947, LOC103329171, LOC103339841, LOC103333826, LOC107881156, LOC103338703, LOC103344163, LOC103340868, LOC103324704, LOC103322200, LOC103325531, LOC103324823, LOC107880529, LOC103342187, LOC103341496, LOC103321236, LOC103343969, LOC103337202, LOC103344227, LOC103339159, LOC103340736, LOC103321492, LOC103343262, LOC103334842,
LOC103322986, LOC103325548, LOC103343676, LOC103326605, LOC103343473, LOC103328771, LOC103327182, LOC103336295, LOC103339286, LOC103333656, LOC103327971, LOC103320870, LOC103339672, LOC103342954, LOC107881029, LOC103334166, LOC103330896, LOC103339689, LOC103331297, LOC103323032, LOC103327804, LOC107880645, LOC103339090, LOC103320955, LOC103336972,
LOC103324866, LOC103340758, LOC107881734, LOC103324540, LOC103331293, LOC103329189, TRNAL-CAA, LOC103322823, LOC103330492, LOC103337926, LOC103342672, LOC103318874, LOC103335363, LOC103322208, LOC103344429, LOC103336192, LOC103319246, LOC103323937, LOC103319993, LOC103327535, LOC103318655, LOC103336642, LOC103337300, LOC103329051, LOC103339509,
LOC103339171, LOC103326023, LOC103338564, LOC103330047, LOC103341483, LOC107881336, LOC103343064, LOC103327844, LOC103341068, LOC103321581, LOC103328908, LOC103341738, LOC103330189, LOC103339785, LOC103325364, LOC103333121, LOC103330262, LOC107881238, LOC103329055, LOC103335718, LOC103320146, LOC103338760, LOC103320945, LOC103340861, LOC103344222,
LOC103341382, LOC103329059, LOC107880974, LOC103327485, LOC103338883, LOC103319212, LOC103337428, LOC103333287, LOC103331532, LOC103342342, LOC103327241, LOC103319711, LOC103338273, LOC103323982, LOC103328320, LOC103343062, LOC103325118, LOC107881794, LOC103325727, LOC103337668, LOC103337750, LOC103341067, LOC103323170, LOC103324921, LOC103332212,
LOC103324135, LOC107881153, LOC107880452, LOC103325249, LOC103329026, LOC103319021, LOC103320830, LOC103318972, LOC107880821, LOC103338871, LOC103324913, LOC103333195, LOC103325255, LOC103342700, LOC103343298, LOC103330577, LOC103322088, LOC103332163, LOC103329079, LOC103319275, LOC103337444, LOC103342009, LOC103336348, LOC103328113, LOC103323123,
LOC103338362, LOC103325394, LOC103334812, LOC103328589, LOC103320810, LOC103333598, LOC103334244, LOC103320767, LOC103343669, TRNAD-GUC, LOC103323370, LOC103335747, LOC103327132, LOC103320917, LOC103340427, LOC103342392, LOC103330294, LOC103332054, LOC103333378, LOC103332652, LOC103337416, LOC103326171, LOC103332043, LOC103332988, LOC103333815,
LOC103340331, LOC103319257, LOC103318947, LOC103327388, LOC103342430, LOC103340439, LOC103340007, LOC103338280, LOC103339175, LOC103324796, LOC103341656, LOC103331793, LOC103337042, LOC103340694, LOC103340580, LOC103324114, LOC103327792, LOC103322006, LOC103337331, LOC103327514, LOC103325596, LOC103332479, LOC103329574, LOC103321255, LOC103333524,
LOC103343036, LOC103320706, LOC103330427, LOC103319503, LOC103338371, LOC103338949, LOC103320431, LOC103330909, LOC103340620, LOC103335033, LOC103338372, LOC103334856, LOC103337293, LOC103332451, LOC103338906, LOC103331902, LOC103320967, LOC103333305, LOC103321152, LOC103329050, LOC103334443, LOC103338771, LOC103323862, LOC103326413, LOC103338672,
LOC103344039, LOC103336444, LOC107881395, LOC103338383, LOC103319777, LOC103321955, LOC103341158, LOC107880294, LOC103335210, LOC103337362, LOC103334024, LOC103341513, LOC103331630, LOC103337431, LOC103319430, LOC103330564, LOC103330865, LOC103318623, LOC103328879, LOC103323525, LOC103344588, LOC103322411, LOC103338997, LOC103331996, LOC103344074,
LOC103325557, LOC103342863, LOC103333737, LOC107881728, LOC103341279, LOC103337647, LOC103343356, LOC103319497, LOC107881359, LOC103342225, LOC107881438, LOC103342723, LOC103341889, LOC103333480, LOC103333674, LOC103321956, LOC103339510, LOC103333907, LOC103321484, LOC103344709, LOC103341737, LOC103323467, LOC103339422, LOC103332701, LOC103335769,
LOC103332920, LOC103319653, LOC103333270, LOC103325847, LOC103340398, LOC103337581, LOC103324916, LOC103340126, LOC103332742, LOC103326173, LOC103344682, LOC103328283, LOC103334591, LOC103321714, LOC103334038, LOC103318694, LOC103329880, LOC107881984, TRNAF-GAA, LOC103335646, LOC103322663, LOC103341198, LOC103334296, LOC103330306, LOC103323265,
LOC107881816, LOC103334917, LOC103343966, LOC103340926, LOC103322613, LOC107880719, LOC103326901, LOC103322054, LOC103324277, LOC103337983, LOC103331965, LOC103323966, LOC103327868, LOC103324708, LOC103321363, LOC103318841, LOC103335469, LOC103320860, LOC103343459, LOC103320844, LOC103327385, LOC103333666, LOC103324973, LOC103340161, LOC103336793,
LOC103336970, LOC103341799, LOC103327116, LOC103325253

Product: protein NLP4-like
